# Pantothenate and CoA biosynthesis - Aspergillus fischeri
KEGG pathway nfi00770
Organism: Aspergillus fischeri (Eukaryotes > Fungi > Ascomycetes > Eurotiomycetes)
Projected from a reference pathway through KEGG orthologs, so not all of it need apply to this organism.
Class: Metabolism > Metabolism of cofactors and vitamins

## Pantothenate biosynthesis, valine/L-aspartate => pantothenate (module M00119, partly present)
1. L-Valine <=> 3-Methyl-2-oxobutanoic acid. L-Valine + 2-Oxoglutarate <=> 3-Methyl-2-oxobutanoic acid + L-Glutamate (R01214, EC 2.6.1.42). Catalysed by branched-chain amino acid aminotransferase: NFIA_022950, NFIA_085800, NFIA_109980.
2. 3-Methyl-2-oxobutanoic acid => 2-Dehydropantoate. 5,10-Methylenetetrahydrofolate + 3-Methyl-2-oxobutanoic acid + H2O <=> Tetrahydrofolate + 2-Dehydropantoate (R01226, EC 2.1.2.11). Catalysed by 3-methyl-2-oxobutanoate hydroxymethyltransferase: NFIA_054860.
3. 2-Dehydropantoate <=> (R)-Pantoate. (R)-Pantoate + NADP+ <=> 2-Dehydropantoate + NADPH + H+ (R02472, EC 1.1.1.169). Catalysed by 2-dehydropantoate 2-reductase: NFIA_070880, NFIA_102400.
4. New starting compound: L-Aspartate => beta-Alanine. Reaction R00489. No gene is listed for this step.
5. (R)-Pantoate + beta-Alanine => Pantothenate. ATP + (R)-Pantoate + beta-Alanine <=> AMP + Diphosphate + Pantothenate (R02473, EC 6.3.2.1). Catalysed by pantoate--beta-alanine ligase: NFIA_076220.

## Coenzyme A biosynthesis, pantothenate => CoA (module M00120, partly present)
1. Pantothenate => D-4'-Phosphopantothenate. ATP + Pantothenate <=> ADP + D-4'-Phosphopantothenate (R03018, EC 2.7.1.33). Catalysed by type II pantothenate kinase: NFIA_070060.
2. D-4'-Phosphopantothenate => (R)-4'-Phosphopantothenoyl-L-cysteine. ATP + D-4'-Phosphopantothenate + L-Cysteine <=> AMP + Diphosphate + (R)-4'-Phosphopantothenoyl-L-cysteine (R04230, EC 6.3.2.51). Catalysed by phosphopantothenate---cysteine ligase (ATP): NFIA_070020.
3. (R)-4'-Phosphopantothenoyl-L-cysteine => Pantetheine 4'-phosphate. (R)-4'-Phosphopantothenoyl-L-cysteine <=> Pantetheine 4'-phosphate + CO2 (R03269, EC 4.1.1.36). Catalysed by phosphopantothenoylcysteine decarboxylase: NFIA_110190.
4. Pantetheine 4'-phosphate <=> Dephospho-CoA. Reaction R03035. No gene is listed for this step.
5. Dephospho-CoA => CoA. ATP + Dephospho-CoA <=> ADP + CoA (R00130, EC 2.7.1.24). Catalysed by dephospho-CoA kinase: NFIA_040060.

## Further reactions
* 3-Aminopropanal => beta-Alanine. 3-Aminopropanal + NAD+ + H2O <=> beta-Alanine + NADH + H+ (R00904, EC 1.2.1.3). Catalysed by aldehyde dehydrogenase (NAD+): NFIA_032990, NFIA_041770, NFIA_057120, NFIA_095930, NFIA_107580, NFIA_113710.
* CoA + Apo-[acyl-carrier protein] => Acyl-carrier protein + Adenosine 3',5'-bisphosphate. CoA + Apo-[acyl-carrier protein] <=> Adenosine 3',5'-bisphosphate + Acyl-carrier protein (R01625, EC 2.7.8.7, 2.7.8.-). Catalysed by holo-[acyl-carrier protein] synthase: NFIA_029350; 4'-phosphopantetheinyl transferase: NFIA_084210.
* Pyruvate => (S)-2-Acetolactate. (S)-2-Acetolactate + CO2 <=> 2 Pyruvate (R00226, EC 2.2.1.6). Catalysed by acetolactate synthase I/II/III large subunit: NFIA_041920, NFIA_066960; acetolactate synthase I/III small subunit: NFIA_109010.
* (S)-2-Acetolactate => (R)-2,3-Dihydroxy-3-methylbutanoate. (R)-2,3-Dihydroxy-3-methylbutanoate + NADP+ <=> (S)-2-Acetolactate + NADPH + H+ (R04439, EC 1.1.1.86). Catalysed by ketol-acid reductoisomerase: NFIA_062770.
* (R)-2,3-Dihydroxy-3-methylbutanoate => 3-Methyl-2-oxobutanoic acid. (R)-2,3-Dihydroxy-3-methylbutanoate <=> 3-Methyl-2-oxobutanoic acid + H2O (R04441, EC 4.2.1.9). Catalysed by dihydroxy-acid dehydratase: NFIA_021110, NFIA_042060, NFIA_062600, NFIA_089370.
* Pantetheine => Pantetheine 4'-phosphate. ATP + Pantetheine <=> ADP + Pantetheine 4'-phosphate (R02971, EC 2.7.1.33). Catalysed by type II pantothenate kinase: NFIA_070060.
* N-((R)-Pantothenoyl)-L-cysteine => (R)-4'-Phosphopantothenoyl-L-cysteine. ATP + N-((R)-Pantothenoyl)-L-cysteine <=> ADP + (R)-4'-Phosphopantothenoyl-L-cysteine (R04391, EC 2.7.1.33). Catalysed by type II pantothenate kinase: NFIA_070060.

## Modules complete in this genome
* Valine/isoleucine biosynthesis, pyruvate => valine / 2-oxobutanoate => isoleucine (M00019)
